Citrate cycle (TCA cycle) - Corynebacterium sp. SCR221107
KEGG pathway cors00020
Organism: Corynebacterium sp. SCR221107 (Prokaryotes > Bacteria > Actinomycetota > Corynebacterium)
The steps and any description are KEGG's general ones. This genome's genes are matched to them by orthology.
Class: Metabolism > Carbohydrate metabolism

Citrate cycle (TCA cycle, Krebs cycle) (module M00009, complete in this genome):
(1) Acetyl-CoA + Oxaloacetate <=> Citrate. Citrate + CoA <=> Acetyl-CoA + H2O + Oxaloacetate (R00351, EC 2.3.3.1). Catalysed by citrate synthase: PAB09_04215.
(2) Citrate <=> Isocitrate. Citrate <=> cis-Aconitate + H2O (R01325, EC 4.2.1.3). Catalysed by aconitate hydratase A / 2-methylisocitrate dehydratase: can (PAB09_07190). Then: Isocitrate <=> cis-Aconitate + H2O (R01900, EC 4.2.1.3). Catalysed by aconitate hydratase A / 2-methylisocitrate dehydratase: can. Alternatively: Citrate <=> Isocitrate (R01324, EC 4.2.1.3). Catalysed by aconitate hydratase A / 2-methylisocitrate dehydratase: can.
(3) Isocitrate => 2-Oxoglutarate. Isocitrate + NADP+ <=> Oxalosuccinate + NADPH + H+ (R01899, EC 1.1.1.42). Catalysed by isocitrate dehydrogenase: PAB09_02895. Then: Oxalosuccinate <=> 2-Oxoglutarate + CO2 (R00268, EC 1.1.1.42). Catalysed by isocitrate dehydrogenase: PAB09_02895. Alternatively: Isocitrate + NADP+ <=> 2-Oxoglutarate + CO2 + NADPH + H+ (R00267, EC 1.1.1.42). Catalysed by isocitrate dehydrogenase: PAB09_02895.
(4) 2-Oxoglutarate + Enzyme N6-(lipoyl)lysine => [Dihydrolipoyllysine-residue succinyltransferase] S-succinyldihydrolipoyllysine. 2-Oxoglutarate + Thiamin diphosphate <=> 3-Carboxy-1-hydroxypropyl-ThPP + CO2 (R00621, EC 1.2.4.2). Catalysed by multifunctional 2-oxoglutarate metabolism enzyme: PAB09_05395. Then: 3-Carboxy-1-hydroxypropyl-ThPP + Enzyme N6-(lipoyl)lysine <=> [Dihydrolipoyllysine-residue succinyltransferase] S-succinyldihydrolipoyllysine + Thiamin diphosphate (R03316, EC 1.2.4.2). Catalysed by multifunctional 2-oxoglutarate metabolism enzyme: PAB09_05395. Alternatively: 2-Oxoglutarate + Enzyme N6-(lipoyl)lysine <=> [Dihydrolipoyllysine-residue succinyltransferase] S-succinyldihydrolipoyllysine + CO2 (R01700, EC 1.2.4.2). Catalysed by multifunctional 2-oxoglutarate metabolism enzyme: PAB09_05395.
(5) [Dihydrolipoyllysine-residue succinyltransferase] S-succinyldihydrolipoyllysine <=> Succinyl-CoA + Enzyme N6-(dihydrolipoyl)lysine. Succinyl-CoA + Enzyme N6-(dihydrolipoyl)lysine <=> CoA + [Dihydrolipoyllysine-residue succinyltransferase] S-succinyldihydrolipoyllysine (R02570, EC 2.3.1.61). Catalysed by multifunctional 2-oxoglutarate metabolism enzyme: PAB09_05395.
(6) Enzyme N6-(dihydrolipoyl)lysine <=> Enzyme N6-(lipoyl)lysine. Enzyme N6-(dihydrolipoyl)lysine + NAD+ <=> Enzyme N6-(lipoyl)lysine + NADH + H+ (R07618, EC 1.8.1.4). Catalysed by dihydrolipoyl dehydrogenase: lpdA (PAB09_01655).
(7) Succinyl-CoA <=> Succinate. ATP + Succinate + CoA <=> ADP + Orthophosphate + Succinyl-CoA (R00405, EC 6.2.1.5). Catalysed by succinyl-CoA synthetase alpha subunit: sucD (PAB09_00125); succinyl-CoA synthetase beta subunit: sucC (PAB09_00120). Alternatively: Succinyl-CoA + Acetate <=> Acetyl-CoA + Succinate (R10343, EC 2.8.3.18). Catalysed by succinyl-CoA:acetate CoA-transferase: PAB09_10610.
(8) Succinate <=> Fumarate. Quinone + Succinate <=> Hydroquinone + Fumarate (R02164, EC 1.3.5.1). Catalysed by succinate dehydrogenase flavoprotein subunit: PAB09_01675; succinate dehydrogenase iron-sulfur subunit: PAB09_01680; succinate dehydrogenase cytochrome b subunit: PAB09_01670.
(9) Fumarate <=> (S)-Malate. (S)-Malate <=> Fumarate + H2O (R01082, EC 4.2.1.2). Catalysed by fumarate hydratase, class II: PAB09_04985.
(10) (S)-Malate => Oxaloacetate. (S)-Malate + NAD+ <=> Oxaloacetate + NADH + H+ (R00342, EC 1.1.1.37). Catalysed by malate dehydrogenase: PAB09_09920. Alternatively: (S)-Malate + Quinone <=> Oxaloacetate + Hydroquinone (R00361, EC 1.1.5.4). Catalysed by malate dehydrogenase (quinone): mqo (PAB09_08290).

Pyruvate oxidation, pyruvate => acetyl-CoA (module M00307, complete in this genome):
(1) Pyruvate + Thiamin diphosphate => 2-(alpha-Hydroxyethyl)thiamine diphosphate. Pyruvate + Thiamin diphosphate <=> 2-(alpha-Hydroxyethyl)thiamine diphosphate + CO2 (R00014, EC 1.2.4.1). Catalysed by pyruvate dehydrogenase E1 component: aceE (PAB09_09385).
(2) 2-(alpha-Hydroxyethyl)thiamine diphosphate + Enzyme N6-(lipoyl)lysine <=> [Dihydrolipoyllysine-residue acetyltransferase] S-acetyldihydrolipoyllysine + Thiamin diphosphate (R03270, EC 1.2.4.1). Catalysed by pyruvate dehydrogenase E1 component: aceE.
(3) [Dihydrolipoyllysine-residue acetyltransferase] S-acetyldihydrolipoyllysine <=> Acetyl-CoA + Enzyme N6-(dihydrolipoyl)lysine. Acetyl-CoA + Enzyme N6-(dihydrolipoyl)lysine <=> CoA + [Dihydrolipoyllysine-residue acetyltransferase] S-acetyldihydrolipoyllysine (R02569, EC 2.3.1.12). Catalysed by pyruvate dehydrogenase E2 component (dihydrolipoyllysine-residue acetyltransferase): sucB (PAB09_09065).
Alternative to steps 1-3: Pyruvate => Acetyl-CoA. Pyruvate + CoA + NAD+ <=> Acetyl-CoA + CO2 + NADH + H+ (R00209, EC 1.2.1.104). Catalysed by pyruvate dehydrogenase E1 component: aceE; dihydrolipoyl dehydrogenase: lpdA; pyruvate dehydrogenase E2 component (dihydrolipoyllysine-residue acetyltransferase): sucB.
(4) Enzyme N6-(dihydrolipoyl)lysine <=> Enzyme N6-(lipoyl)lysine. Reaction R07618 (lpdA), as in step 6 of module M00009.

Further reactions:
Oxaloacetate => Phosphoenolpyruvate. GTP + Oxaloacetate <=> GDP + Phosphoenolpyruvate + CO2 (R00431, EC 4.1.1.32). Catalysed by phosphoenolpyruvate carboxykinase (GTP): PAB09_12030.
Oxaloacetate => Phosphoenolpyruvate. ITP + Oxaloacetate <=> IDP + Phosphoenolpyruvate + CO2 (R00726, EC 4.1.1.32). Catalysed by phosphoenolpyruvate carboxykinase (GTP): PAB09_12030.
Pyruvate => Oxaloacetate. ATP + Pyruvate + HCO3- <=> ADP + Orthophosphate + Oxaloacetate (R00344, EC 6.4.1.1). Catalysed by pyruvate carboxylase: PAB09_02980.

Modules complete in this genome:
Citrate cycle, first carbon oxidation, oxaloacetate => 2-oxoglutarate (M00010)
Citrate cycle, second carbon oxidation, 2-oxoglutarate => oxaloacetate (M00011)
Gluconeogenesis, oxaloacetate => fructose-6P (M00003)
Citrate cycle (TCA cycle, Krebs cycle) (M00009)
Pyruvate oxidation, pyruvate => acetyl-CoA (M00307)
